Cell wall organisation > pectin > rhamnogalacturonan I > biosynthesis > beta-1,4-galactosyltransferase
Glycine max, MapMan bin assignment (PLAZA 5.0)

Identifier: 21.3.2.1.3
Parent bin: Cell wall organisation > pectin > rhamnogalacturonan I > biosynthesis

Genes assigned to this bin (4):
- LOC100787815 (galactan beta-1,4-galactosyltransferase GALS3)
- LOC100795606 (galactan beta-1,4-galactosyltransferase GALS3)
- LOC100795928 (galactan beta-1,4-galactosyltransferase GALS3)
- LOC100816013 (galactan beta-1,4-galactosyltransferase GALS3)
